L-arginine degradation via ADI pathway in Clostridium vincentii

Class: Amino-acid degradation. Proteins placed by automatic annotation (unreviewed entries).

Sub-pathway: carbamoyl phosphate from L-arginine
Step 1 of 2: arginine deiminase (EC 3.5.3.6). Genes: CLVI_02710 (A0A2T0BKE9)
  L-arginine + H2O = L-citrulline + NH4(+) [RHEA:19597]
